FMN biosynthesis in Alloyangia pacifica

Class: Cofactor biosynthesis. Proteins placed by automatic annotation (unreviewed entries).

Sub-pathway: FMN from riboflavin (ATP route)
Step 1 of 1: riboflavin kinase (EC 2.7.1.26); FAD synthase (EC 2.7.7.2). Genes: SAMN04488050_107263 (A0A1I6U9K0)
  riboflavin + ATP = FMN + ADP + H(+) [RHEA:14357]
  FMN + ATP + H(+) = FAD + diphosphate [RHEA:17237]
